Lanosterol biosynthesis in Neomonachus schauinslandi

Class: Terpene metabolism. Proteins placed by automatic annotation (unreviewed entries).

Sub-pathway: lanosterol from farnesyl diphosphate
Step 1 of 3: squalene synthase (EC 2.5.1.21). Genes: FDFT1 (A0A2Y9HSV4)
  2 (2E,6E)-farnesyl diphosphate + NADPH + H(+) = squalene + 2 diphosphate + NADP(+) [RHEA:32295]
  2 (2E,6E)-farnesyl diphosphate + NADH + H(+) = squalene + 2 diphosphate + NAD(+) [RHEA:32299]
  presqualene diphosphate + NADPH + H(+) = squalene + diphosphate + NADP(+) [RHEA:22232]
  presqualene diphosphate + NADH + H(+) = squalene + diphosphate + NAD(+) [RHEA:22228]
  2 (2E,6E)-farnesyl diphosphate = presqualene diphosphate + diphosphate [RHEA:22672]
Step 2 of 3: squalene monooxygenase (EC 1.14.14.17). Genes: SQLE (A0A2Y9GYZ6)
  squalene + reduced [NADPH--hemoprotein reductase] + O2 = (S)-2,3-epoxysqualene + oxidized [NADPH--hemoprotein reductase] + H2O + H(+) [RHEA:25282]
